One subsystem of phaeogem Chrysoparadoxa australica, a genome-scale metabolic model of Chrysoparadoxa australica: 4 reactions and 49 genes.

reaction | equation | compartment | EC | gene rule | PMID
Acetyl-CoA:carbon-dioxide ligase (ADP-forming) | ATP + acetyl-CoA + hydrogencarbonate -> ADP + phosphate + malonyl-CoA + H+ | cytosol | - | (C_australica_Contig_416_12_1) or (C_australica_Contig_190_10_16) or (C_australica_Contig_763_2_54) or (C_australica_Contig_4674_1_1 and C_australica_Contig_467_7_2) or (C_australica_Contig_467_7_2) or (C_australica_Contig_244_18_1) or (C_australica_Contig_14812_1_1) or (C_australica_Contig_13614_1_1) | -
malonyl-ACP:[acyl-carrier-protein] transferase | malonyl-CoA + a soluble [acyl-carrier protein] -> coenzyme A + a malonyl-[acp] | cytosol | - | (C_australica_Contig_13614_1_1) or (C_australica_Contig_312_17_1) or (C_australica_Contig_687_3_1) or (C_australica_Contig_8497_1_1 and C_australica_Contig_8384_1_1) | -
Acyl-[acyl-carrier-protein]:malonyl-[acyl-carrier-protein] | an acetyl-[acp] + a malonyl-[acp] + H+ -> a soluble [acyl-carrier protein] + an acetoacetyl-[acp] + CO2 | cytosol | - | (C_australica_Contig_11353_1_1) or (C_australica_Contig_688_6_2) or (C_australica_Contig_774_1_2) or (C_australica_Contig_630_1_1) or (C_australica_Contig_17660_1_1) or (C_australica_Contig_630_1_1 and C_australica_Contig_774_1_2) or (C_australica_Contig_1921_1_1) or (C_australica_Contig_10880_1_1) or (C_australica_Contig_171_17_1 and C_australica_Contig_29_27_1 and C_australica_Contig_1432_2_1 and C_australica_Contig_17695_1_1 and C_australica_Contig_3146_1_1 and C_australica_Contig_2017_1_1 and C_australica_Contig_2083_1_1 and C_australica_Contig_1963_1_1 and C_australica_Contig_1309_1_1 and C_australica_Contig_1823_1_1 and C_australica_Contig_21544_1_1 and C_australica_Contig_1865_2_1 and C_australica_Contig_613_7_1 and C_australica_Contig_2759_1_1 and C_australica_Contig_4301_1_1 and C_australica_Contig_4418_1_1 and C_australica_Contig_762_2_1 and C_australica_Contig_2786_1_1 and C_australica_Contig_6273_1_1 and C_australica_Contig_2219_1_1) or (C_australica_Contig_1303_5_1) or (C_australica_Contig_3432_1_1) or (C_australica_Contig_11353_1_1 and C_australica_Contig_8594_1_1) or (C_australica_Contig_3698_2_1) or (C_australica_Contig_20975_1_1) | -
acetyl-CoA:[acyl-carrier-protein] S-acetyltransferase | acetyl-CoA + a soluble [acyl-carrier protein] <-> an acetyl-[acp] + coenzyme A | cytosol | - | (C_australica_Contig_6_34_1) or (C_australica_Contig_430_3_1) or (C_australica_Contig_57_24_2) or (C_australica_Contig_427_12_3) or (C_australica_Contig_57_24_2 and C_australica_Contig_12152_1_1) | -

Genes: C_australica_Contig_11353_1_1, C_australica_Contig_688_6_2, C_australica_Contig_774_1_2, C_australica_Contig_630_1_1, C_australica_Contig_17660_1_1, C_australica_Contig_1921_1_1, C_australica_Contig_10880_1_1, C_australica_Contig_171_17_1, C_australica_Contig_29_27_1, C_australica_Contig_1432_2_1, C_australica_Contig_17695_1_1, C_australica_Contig_3146_1_1, C_australica_Contig_2017_1_1, C_australica_Contig_2083_1_1, C_australica_Contig_1963_1_1, C_australica_Contig_1309_1_1, C_australica_Contig_1823_1_1, C_australica_Contig_21544_1_1, C_australica_Contig_1865_2_1, C_australica_Contig_613_7_1, C_australica_Contig_2759_1_1, C_australica_Contig_4301_1_1, C_australica_Contig_4418_1_1, C_australica_Contig_762_2_1, C_australica_Contig_2786_1_1, C_australica_Contig_6273_1_1, C_australica_Contig_2219_1_1, C_australica_Contig_1303_5_1, C_australica_Contig_3432_1_1, C_australica_Contig_8594_1_1, C_australica_Contig_3698_2_1, C_australica_Contig_20975_1_1, C_australica_Contig_416_12_1, C_australica_Contig_190_10_16, C_australica_Contig_763_2_54, C_australica_Contig_4674_1_1, C_australica_Contig_467_7_2, C_australica_Contig_244_18_1, C_australica_Contig_14812_1_1, C_australica_Contig_13614_1_1, C_australica_Contig_6_34_1, C_australica_Contig_430_3_1, C_australica_Contig_57_24_2, C_australica_Contig_427_12_3, C_australica_Contig_12152_1_1, C_australica_Contig_312_17_1, C_australica_Contig_687_3_1, C_australica_Contig_8497_1_1, C_australica_Contig_8384_1_1

Subsystem: PWY66-429